Organism: Physcomitrium patens
Source: MapMan bin assignment (PLAZA 5.0)

Genes assigned to this bin (6):
- LOC112286644 (H/ACA ribonucleoprotein complex subunit 2-like protein)
- LOC112291118 (uncharacterized LOC112291118)
- LOC112292061 (H/ACA ribonucleoprotein complex subunit 2-like protein)
- Pp3c17_18010
- Pp3c17_18050
- Pp3c1_37110

MapMan bin: RNA processing > pre-mRNA splicing > U2-type-intron-specific major spliceosome > U4/U6 small nuclear ribonucleoprotein particle (snRNP) > protein factor (NHP2L1/SNU13)
Identifier: 16.2.1.3.4
Parent bin: RNA processing > pre-mRNA splicing > U2-type-intron-specific major spliceosome > U4/U6 small nuclear ribonucleoprotein particle (snRNP)
